Organism: Letharia lupina. Proteins placed by automatic annotation (unreviewed entries).

Sub-pathway: XMP from IMP
Step 1 of 1: IMP dehydrogenase (EC 1.1.1.205). Genes: HO133_009100 (A0A8H6FFS0)
  IMP + NAD(+) + H2O = XMP + NADH + H(+) [RHEA:11708]

Pathway: XMP biosynthesis via de novo pathway (purine metabolism) in Letharia lupina.
